# RNA processing > RNA modification > acetylation

Organism: Micromonas commoda
Source: MapMan bin assignment (PLAZA 5.0)

RNA processing > RNA modification > acetylation > tRNA/rRNA cytidine acetyltransferase (1):
- MCO04G276

RNA processing > RNA modification > acetylation > adaptor protein (1):
MCO09G159

Identifier: 16.5.9
Parent bin: RNA processing > RNA modification
Child terms with annotated genes: RNA processing > RNA modification > acetylation > tRNA/rRNA cytidine acetyltransferase (1); RNA processing > RNA modification > acetylation > adaptor protein (1)
